UMP biosynthesis via salvage pathway in Geothermobacter hydrogeniphilus

Class: Pyrimidine metabolism. Proteins placed by automatic annotation (unreviewed entries).

Sub-pathway: UMP from uracil
Step 1 of 1: uracil phosphoribosyltransferase (EC 2.4.2.9). Genes: upp (B5V00_09755, A0A1X0Y355)
  UMP + diphosphate = 5-phospho-alpha-D-ribose 1-diphosphate + uracil [RHEA:13017]
